MapMan bin: External stimuli response > light > UV-A/blue light
Species: Glycine max
Database: MapMan bin assignment (PLAZA 5.0)
Identifier: 26.1.2
Parent bin: External stimuli response > light
Child terms with annotated genes: External stimuli response > light > UV-A/blue light > cryptochrome-mediated photoperception (48); External stimuli response > light > UV-A/blue light > phototropin-mediated photoperception (18); External stimuli response > light > UV-A/blue light > zeitlupe-mediated photoperception (9); External stimuli response > light > UV-A/blue light > PLP-mediated photoperception (2)

External stimuli response > light > UV-A/blue light > cryptochrome-mediated photoperception (48):
LOC100783312 LOC100500466 LOC100783810 LOC100786551 LOC100809878 LOC100799646 LOC100801233 LOC100794464 LOC100794893 LOC100815428 LOC100808627 LOC100799133 LOC100784478 PTF1 LOC102662483 LOC100796018 LOC100787699 LOC100797720 LOC100777509 LOC100790417 LOC100779351 LOC100814124 LOC100801930 LOC100793911 LOC100815684
LOC100806696 LOC100306638 LOC100776143 LOC100798855 LOC100803700 LOC100792377 LOC100233234 CIB1 LOC100778795 LOC100787749 LOC100810862 CRY2B LOC100797839 LOC100815751 LOC100806942 LOC100810945 LOC100782014 LOC100777160 LOC100777819 LOC100810928 CRY1a LOC100819517 LOC100812081

External stimuli response > light > UV-A/blue light > phototropin-mediated photoperception (18):
- Glyma.02G106800
- Glyma.18G120000
- LOC100127361 (root phototropism protein 2-like)
- LOC100775429 (protein PHYTOCHROME KINASE SUBSTRATE 4)
- LOC100776768 (root phototropism protein 2)
- LOC100776796 (phototropin-1)
- LOC100782043 (root phototropism protein 2)
- LOC100798837 (root phototropism protein 2)
- LOC100804524 (phototropin-1)
- LOC100804783 (phototropin-2)
- LOC100804863 (protein PHYTOCHROME KINASE SUBSTRATE 4)
- LOC100808154 (protein PHYTOCHROME KINASE SUBSTRATE 1)
- LOC100811572 (protein PHYTOCHROME KINASE SUBSTRATE 1)
- LOC100817565 (phototropin-1)
- LOC100820096 (phototropin-2)
- LOC100820227 (serine/threonine-protein kinase BLUS1)
- LOC102662885 (protein PHYTOCHROME KINASE SUBSTRATE 4)
- LOC121174206 (uncharacterized LOC121174206)

External stimuli response > light > UV-A/blue light > zeitlupe-mediated photoperception (9):
E2, FKF1, GIGANTEA, LOC100781641, LOC100805523, LOC100812253, ZTL, ZTL1, ZTL2

External stimuli response > light > UV-A/blue light > PLP-mediated photoperception (2):
PLP1, PLP2
